Gemmobacter-aquarius (paromita98/RECONSTRUCTION-OF-GENOME-SCALE-METABOLIC-MODEL): nitrate reduction X (dissimilatory, periplasmic)
Organism: Paragemmobacter aquarius
11 reactions and 2 genes.

1. sn-glycerol 3-phosphate:ubiquinone-8 oxidoreductase (rxn08556_c0), EC 1.1.5.3
   Glycerol-3-phosphate + Ubiquinone-8 -> Glycerone-phosphate + Ubiquinol-8  (cytosol)
   Genes: NZ_CP028918_1_716013_714517

2. glycerol-3-phosphate dehydrogenase (menaquinone-8) (rxn08557_c0), EC 1.1.5.3
   Glycerol-3-phosphate + Menaquinone 8 -> Glycerone-phosphate + Menaquinol 8  (cytosol)
   Genes: NZ_CP028918_1_716013_714517

3. anaerobic glycerol-3-phosphate dehydrogenase (rxn08558_c0), EC 1.1.5.3
   Glycerol-3-phosphate + 2-Demethylmenaquinone 8 -> Glycerone-phosphate + 2-Demethylmenaquinol 8  (cytosol)
   Genes: NZ_CP028918_1_716013_714517

4. ubiquinol---cytochrome-c reductase (rxn12750_c0), EC 7.1.1.8, 1.10.2.2
   2 Cytochrome c3+ [extracellular space] + Ubiquinol-8 [extracellular space] -> 2 H+ [cytosol] + 2 Cytochrome c2+ [extracellular space] + Ubiquinone-8 [extracellular space]
   Genes: NZ_CP028918_1_3391080_3389845

5. cytochrome-c reductase (ubiquinol8: 4 protons translocated) (rxn13689_c0), EC 7.1.1.8, 1.10.2.2
   2 Cytochrome c3+ [cytosol] + Ubiquinol-8 [cytosol] -> 2 Cytochrome c2+ [cytosol] + 2 H+ [extracellular space] + Ubiquinone-8 [cytosol]
   Genes: NZ_CP028918_1_3391080_3389845

6. cytochrome-c reductase (menaquinol 7: 3 protons) (rxn10044_c0), EC 7.1.1.8, 1.10.2.2
   H+ [cytosol] + 2 Cytochrome c3+ [cytosol] + mql7 [cytosol] <-> 2 Cytochrome c2+ [cytosol] + 3 H+ [extracellular space] + Menaquinone 7 [cytosol]
   Genes: NZ_CP028918_1_3391080_3389845

7. glycerol-3-phosphate dehydrogenase (menaquinone 7) (rxn05739_c0), EC 1.1.5.3
   Glycerol-3-phosphate + Menaquinone 7 -> Glycerone-phosphate + mql7  (cytosol)
   Genes: NZ_CP028918_1_716013_714517

8. glycerol-3-phosphate dehydrogenase (methylmenaquinone 7) (rxn13709_c0), EC 1.1.5.3
   Glycerol-3-phosphate + methylmenaquinone 7 -> Glycerone-phosphate + methymenaquinol 7  (cytosol)
   Genes: NZ_CP028918_1_716013_714517

9. sn-glycerol 3-phosphate:quinone oxidoreductase (rxn14229_c0), EC 1.1.5.3
   Glycerol-3-phosphate + Chinone -> Glycerone-phosphate + Quinol  (cytosol)
   Genes: NZ_CP028918_1_716013_714517

10. Ubiquinol:ferricytochrome-c oxidoreductase (rxn06106_c0), EC 7.1.1.8, 1.10.2.2
   2 Cytochrome c3+ + QH2 -> 2 H+ + 2 Cytochrome c2+ + Q  (cytosol)
   Genes: NZ_CP028918_1_3391080_3389845

11. sn-glycerol 3-phosphate:ubiquinone oxidoreductase (rxn14017_c0), EC 1.1.5.3
   Glycerol-3-phosphate + Q -> Glycerone-phosphate + QH2  (cytosol)
   Genes: NZ_CP028918_1_716013_714517